Organism: Mus musculus (translated from human by orthology)

Regulation collected from pathway and interaction resources:
1. Signalling regulators without a cited paper, each activates [this gene product]: Jun, Nfkb1 [KEGG]
2. Transcription factors without a cited paper, each regulates transcription of [this gene product]: Cebpb, Myc [ENCODE-distal, KEGG]; Fos [KEGG, PAZAR, DoRothEA confidence D]; Nfkb1 [ENCODE-distal, KEGG, ReMap, DoRothEA confidence D]
3. Binding partners, no direction known: Ets1 [KEGG]; Irf5 [KEGG]; Jun [KEGG]

Target: Napsa
Identifier: O09043
Protein name: Napsin-A